Protein lipoylation via exogenous pathway in Aspergillus ruber CBS 135680

Class: Protein modification. Proteins placed by automatic annotation (unreviewed entries).

Other members. Genes: EURHEDRAFT_468718 (A0A017ST44)
